Peptidoglycan biosynthesis in Burkholderia diffusa

Class: Cell wall biogenesis. Proteins placed by automatic annotation (unreviewed entries).

Member: D-alanine--D-alanine ligase (EC 6.3.2.4). Genes: ddl (BDI24065_03238, A0A6P2LBY1)
  2 D-alanine + ATP = D-alanyl-D-alanine + ADP + phosphate + H(+) [RHEA:11224]
Member: UDP-N-acetylmuramate dehydrogenase (EC 1.3.1.98). Genes: murB (BDI24065_05644, A0A6P2QAE0)
  UDP-N-acetyl-alpha-D-muramate + NADP(+) = UDP-N-acetyl-3-O-(1-carboxyvinyl)-alpha-D-glucosamine + NADPH + H(+) [RHEA:12248]
Member: glutamate racemase (EC 5.1.1.3). Genes: murI (BDI24065_06189, A0A6P2R6F5)
  L-glutamate = D-glutamate [RHEA:12813]
Member: UDP-N-acetylmuramoyl-L-alanine--D-glutamate ligase (EC 6.3.2.9). Genes: murD (BDI24065_03242, A0A6P2LC42)
  UDP-N-acetyl-alpha-D-muramoyl-L-alanine + D-glutamate + ATP = UDP-N-acetyl-alpha-D-muramoyl-L-alanyl-D-glutamate + ADP + phosphate + H(+) [RHEA:16429]
Member: UDP-N-acetylglucosamine 1-carboxyvinyltransferase (EC 2.5.1.7). Genes: murA (BDI24065_02560, A0A6P2KJQ9)
  phosphoenolpyruvate + UDP-N-acetyl-alpha-D-glucosamine = UDP-N-acetyl-3-O-(1-carboxyvinyl)-alpha-D-glucosamine + phosphate [RHEA:18681]
Member: UDP-N-acetylmuramate--L-alanine ligase (EC 6.3.2.8). Genes: murC (BDI24065_03239, A0A6P2LH84)
  UDP-N-acetyl-alpha-D-muramate + L-alanine + ATP = UDP-N-acetyl-alpha-D-muramoyl-L-alanine + ADP + phosphate + H(+) [RHEA:23372]
Member: UDP-N-acetylmuramoyl-L-alanyl-D-glutamate--2,6-diaminopimelate ligase (EC 6.3.2.13). Genes: murE (BDI24065_03245, A0A6P2LC88)
  UDP-N-acetyl-alpha-D-muramoyl-L-alanyl-D-glutamate + meso-2,6-diaminopimelate + ATP = UDP-N-acetyl-alpha-D-muramoyl-L-alanyl-gamma-D-glutamyl-meso-2,6-diaminopimelate + ADP + phosphate + H(+) [RHEA:23676]
Member: peptidoglycan glycosyltransferase (EC 2.4.99.28). Genes: mrdB (BDI24065_03995, A0A1B4BVZ3), BDI24065_00406 (A0A6P2H609), BDI24065_01002 (A0A6P2I237), BDI24065_01817 (A0A6P2JCC2), BDI24065_01988 (A0A6P2JJR4), BDI24065_02526 (A0A6P2KDG1), ftsW (BDI24065_03241, A0A6P2LC20), mtgA (BDI24065_03189, A0A6P2LKP6), BDI24065_05947 (A0A6P2QTH7)
  [GlcNAc-(1->4)-Mur2Ac(oyl-L-Ala-gamma-D-Glu-L-Lys-D-Ala-D-Ala)](n)-di-trans,octa-cis-undecaprenyl diphosphate + beta-D-GlcNAc-(1->4)-Mur2Ac(oyl-L-Ala-gamma-D-Glu-L-Lys-D-Ala-D-Ala)-di-trans,octa-cis-undecaprenyl diphosphate = [GlcNAc-(1->4)-Mur2Ac(oyl-L-Ala-gamma-D-Glu-L-Lys-D-Ala-D-Ala)](n+1)-di-trans,octa-cis-undecaprenyl diphosphate + di-trans,octa-cis-undecaprenyl diphosphate + H(+) [RHEA:23708]
Member: UDP-N-acetylmuramoyl-tripeptide--D-alanyl-D-alanine ligase (EC 6.3.2.10). Genes: murF (BDI24065_03244, A0A6P2LC71)
  D-alanyl-D-alanine + UDP-N-acetyl-alpha-D-muramoyl-L-alanyl-gamma-D-glutamyl-meso-2,6-diaminopimelate + ATP = UDP-N-acetyl-alpha-D-muramoyl-L-alanyl-gamma-D-glutamyl-meso-2,6-diaminopimeloyl-D-alanyl-D-alanine + ADP + phosphate + H(+) [RHEA:28374]
Member: phospho-N-acetylmuramoyl-pentapeptide-transferase (EC 2.7.8.13). Genes: mraY (BDI24065_03243, A0A6P2LIF9)
  UDP-N-acetyl-alpha-D-muramoyl-L-alanyl-gamma-D-glutamyl-meso-2,6-diaminopimeloyl-D-alanyl-D-alanine + di-trans,octa-cis-undecaprenyl phosphate = di-trans,octa-cis-undecaprenyl diphospho-N-acetyl-alpha-D-muramoyl-L-alanyl-D-glutamyl-meso-2,6-diaminopimeloyl-D-alanyl-D-alanine + UMP [RHEA:28386]
Member: undecaprenyldiphospho-muramoylpentapeptide beta-N-acetylglucosaminyltransferase (EC 2.4.1.227). Genes: murG (BDI24065_03240, A0A6P2LNS0)
  di-trans,octa-cis-undecaprenyl diphospho-N-acetyl-alpha-D-muramoyl-L-alanyl-D-glutamyl-meso-2,6-diaminopimeloyl-D-alanyl-D-alanine + UDP-N-acetyl-alpha-D-glucosamine = di-trans,octa-cis-undecaprenyl diphospho-[N-acetyl-alpha-D-glucosaminyl-(1->4)]-N-acetyl-alpha-D-muramoyl-L-alanyl-D-glutamyl-meso-2,6-diaminopimeloyl-D-alanyl-D-alanine + UDP + H(+) [RHEA:31227]
Other members. Genes: BDI24065_00350 (A0A6P2H4X8), ftsI (BDI24065_03246, A0A6P2LHI9), mrdA (BDI24065_03994, A0A6P2MX41), ftsI (BDI24065_04612, A0A6P2NM86), murJ (BDI24065_05648, A0A6P2QAJ5)
